Phospholipid metabolism in Salmonella bongori serovar 66:z41:- str. SA19983605

Class: Lipid metabolism. Proteins placed by automatic annotation (unreviewed entries).

Member: phosphate acyltransferase (EC 2.3.1.274). Genes: plsX (LFZ56_12830, A0A248K9W8)
  a fatty acyl-[ACP] + phosphate = an acyl phosphate + holo-[ACP] [RHEA:42292]
Member: glycerol-3-phosphate acyltransferase (acyl-[acyl-carrier-protein]-transferring) (EC 2.3.1.n5); glycerol-3-phosphate 1-O-acyltransferase (EC 2.3.1.15). Genes: plsY (LFZ56_03330, A0A248K5E1)
  a fatty acyl-[ACP] + sn-glycerol 3-phosphate = a 1-acyl-sn-glycero-3-phosphate + holo-[ACP] [RHEA:42300]
  sn-glycerol 3-phosphate + an acyl-CoA = a 1-acyl-sn-glycero-3-phosphate + CoA [RHEA:15325]
